Pathway: Virion - Lassa virus and SFTS virus - Mustela putorius furo (domestic ferret)
KEGG pathway mpuf03273
Organism: Mustela putorius furo (domestic ferret) (Eukaryotes > Animals > Mammals > Carnivora)
The steps and any description are KEGG's general ones. This genome's genes are matched to them by orthology.
Class: Genetic Information Processing > Information processing in viruses

Genes:
- DAG1 (101677695): dystroglycan [K06265]
- TFRC (101684580): transferrin receptor protein 1 isoform X1 [K06503]
- LAMP2 (101679500): lysosome-associated membrane glycoprotein 2 isoform X1 [K06528]
- LAMP1 (101688151): lysosome-associated membrane glycoprotein 1 [K06528]
- CD209 (101691569): CD209 antigen [K06563]
- NRP2 (101691628): neuropilin 2 [K06819]
- MYH11 (101682467): myosin-11 [K10352]
- MYH10 (101684930): myosin-10 [K10352]
- MYH14 (101688519): LOW QUALITY PROTEIN: myosin-14 [K10352]
- MYH9 (101692760): myosin-9 [K10352]
- PCDH1 (101670192): protocadherin-1 isoform X1 [K16498]
- PCDH20 (101689720): protocadherin-20 [K16498]
- PCDH7 (101689984): protocadherin-7 [K16498]
- PCDH9 (101693813): protocadherin-9 isoform X1 [K16498]
- 106003356: protocadherin-11 X-linked-like [K16498]
